# beta-Alanine metabolism - Marinobacter alkaliphilus
KEGG pathway mall00410
Organism: Marinobacter alkaliphilus (Prokaryotes > Bacteria > other Gammaproteobacteria > Marinobacter)
Genes are placed on KEGG's reference pathway by orthology. The organism may not use every step.
Class: Metabolism > Metabolism of other amino acids

Reactions:
* Propenoyl-CoA <=> 3-Hydroxypropionyl-CoA. 3-Hydroxypropionyl-CoA <=> Propenoyl-CoA + H2O (R03045, EC 4.2.1.17). Catalysed by 3-hydroxyacyl-CoA dehydrogenase / enoyl-CoA hydratase / 3-hydroxybutyryl-CoA epimerase: PBN92_12255; 3-hydroxyacyl-CoA dehydrogenase / enoyl-CoA hydratase / 3-hydroxybutyryl-CoA epimerase / enoyl-CoA isomerase: fadB (PBN92_10885).
* 3-Oxopropanoate => Acetyl-CoA. 3-Oxopropanoate + CoA + NAD+ <=> Acetyl-CoA + CO2 + NADH + H+ (R00705, EC 1.2.1.18, 1.2.1.27). Catalysed by malonate-semialdehyde dehydrogenase (acetylating) / methylmalonate-semialdehyde dehydrogenase: PBN92_05640.
* 3-Oxopropanoate => Acetyl-CoA. 3-Oxopropanoate + CoA + NADP+ <=> Acetyl-CoA + CO2 + NADPH + H+ (R00706, EC 1.2.1.18). Catalysed by malonate-semialdehyde dehydrogenase (acetylating) / methylmalonate-semialdehyde dehydrogenase: PBN92_05640.
* beta-Alanine <=> 3-Oxopropanoate. beta-Alanine + 2-Oxoglutarate <=> 3-Oxopropanoate + L-Glutamate (R00908, EC 2.6.1.19). Catalysed by 4-aminobutyrate aminotransferase: PBN92_05100; 4-aminobutyrate aminotransferase / (S)-3-amino-2-methylpropionate transaminase / 5-aminovalerate transaminase: PBN92_00040.
* beta-Alanine => Pantothenate. ATP + (R)-Pantoate + beta-Alanine <=> AMP + Diphosphate + Pantothenate (R02473, EC 6.3.2.1). Catalysed by pantoate--beta-alanine ligase: panC (PBN92_02785).
* L-Aspartate => beta-Alanine. L-Aspartate <=> beta-Alanine + CO2 (R00489, EC 4.1.1.15). Catalysed by glutamate decarboxylase: panP (PBN92_18140).
* 3-Aminopropanal => beta-Alanine. 3-Aminopropanal + NAD+ + H2O <=> beta-Alanine + NADH + H+ (R00904, EC 1.2.1.3). Catalysed by aldehyde dehydrogenase (NAD+): PBN92_01950.
* 4-Aminobutyraldehyde => 4-Aminobutanoate. 4-Aminobutyraldehyde + NAD+ + H2O <=> 4-Aminobutanoate + NADH + H+ (R02549, EC 1.2.1.3). Catalysed by aldehyde dehydrogenase (NAD+): PBN92_01950.
